EMBL GEMs Thermophagus xiamenensis HS1: Sterol Biosynthesis
Organism: Thermophagus xiamenensis HS1
3 reactions and 2 genes.
The model file names no subsystems; reactions are grouped by the subsystem or pathway that their identifiers have in BiGG, VMH, KEGG or MetaCyc, so a group may be only a fragment of its pathway.

reaction | equation | compartment | EC | gene rule | PMID
Mevalonate kinase  ctp | CTP + R Mevalonate => CDP + H+ + R 5 Phosphomevalonate | cytosol | 2.7.1.36 | WP_010528022.1 | -
Phosphomevalonate kinase | ATP + R 5 Phosphomevalonate => ADP + R 5 Diphosphomevalonate | cytosol | 2.7.4.2 | - | -
Diphosphomevalonate decarboxylase | ATP + R 5 Diphosphomevalonate => ADP + CO2 + Isopentenyl diphosphate + Phosphate | cytosol | 4.1.1.33 | WP_010528021.1 | -

Genes: WP_010528021.1, WP_010528022.1